# Cell wall organisation > pectin > rhamnogalacturonan I > modification and degradation > alpha-L-arabinofuranosidase activities

Organism: Anthoceros agrestis
Source: MapMan bin assignment (PLAZA 5.0)

Cell wall organisation > pectin > rhamnogalacturonan I > modification and degradation > alpha-L-arabinofuranosidase activities > bifunctional alpha-L-arabinofuranosidase and beta-D-xylosidase (ASD) (2):
- AagrBONN_evm.TU.Sc2ySwM_228.1375
- AagrBONN_evm.TU.Sc2ySwM_344.3462

Cell wall organisation > pectin > rhamnogalacturonan I > modification and degradation > alpha-L-arabinofuranosidase activities > bifunctional alpha-L-arabinofuranosidase and beta-D-xylosidase (BXL) (3):
AagrBONN_evm.TU.Sc2ySwM_228.5110, AagrBONN_evm.TU.Sc2ySwM_228.5112, AagrBONN_evm.TU.Sc2ySwM_228.5113

Identifier: 21.3.2.2.4
Parent bin: Cell wall organisation > pectin > rhamnogalacturonan I > modification and degradation
Child terms with annotated genes: Cell wall organisation > pectin > rhamnogalacturonan I > modification and degradation > alpha-L-arabinofuranosidase activities > bifunctional alpha-L-arabinofuranosidase and beta-D-xylosidase (ASD) (2); Cell wall organisation > pectin > rhamnogalacturonan I > modification and degradation > alpha-L-arabinofuranosidase activities > bifunctional alpha-L-arabinofuranosidase and beta-D-xylosidase (BXL) (3)
